Pathway: Thiamine metabolism - Dyadobacter fanqingshengii
KEGG pathway dfq00730
Organism: Dyadobacter fanqingshengii (Prokaryotes > Bacteria > Bacteroidota > Dyadobacter)
Derived from the reference map by orthology, which does not show that the pathway is active here.
Class: Metabolism > Metabolism of cofactors and vitamins

[Thiamine biosynthesis, prokaryotes, AIR (+ DXP/tyrosine) => TMP/TPP (module M00127, partly present)]
(1) Sulfur-carrier protein => Adenylyl-[sulfur-carrier protein]. Reaction R07459. No gene is listed for this step.
(2) Adenylyl-[sulfur-carrier protein] => Thiocarboxy-[sulfur-carrier protein]. Reaction R07461. No gene is listed for this step.
(3) New starting compound: L-Tyrosine => Iminoglycine. L-Tyrosine + S-Adenosyl-L-methionine + Reduced acceptor <=> Iminoglycine + 4-Cresol + 5'-Deoxyadenosine + L-Methionine + Acceptor (R10246, EC 4.1.99.19). Catalysed by 2-iminoacetate synthase: thiH (NFI81_09570).
(4) 1-Deoxy-D-xylulose 5-phosphate + Iminoglycine + Thiocarboxy-[sulfur-carrier protein] => 2-[(2R,5Z)-2-Carboxy-4-methylthiazol-5(2H)-ylidene]ethyl phosphate. 1-Deoxy-D-xylulose 5-phosphate + Iminoglycine + Thiocarboxy-[sulfur-carrier protein] <=> 2-[(2R,5Z)-2-Carboxy-4-methylthiazol-5(2H)-ylidene]ethyl phosphate + Sulfur-carrier protein + 2 H2O (R10247, EC 2.8.1.10). Catalysed by thiazole synthase: NFI81_09565.
(5) 2-[(2R,5Z)-2-Carboxy-4-methylthiazol-5(2H)-ylidene]ethyl phosphate => 2-(2-Carboxy-4-methylthiazol-5-yl)ethyl phosphate. Reaction R09977. No gene is listed for this step.
(6) New starting compound: Aminoimidazole ribotide => 4-Amino-2-methyl-5-(phosphooxymethyl)pyrimidine. Aminoimidazole ribotide + S-Adenosyl-L-methionine <=> 4-Amino-2-methyl-5-(phosphooxymethyl)pyrimidine + 5'-Deoxyadenosine + L-Methionine + Formate + CO (R03472, EC 4.1.99.17). Catalysed by phosphomethylpyrimidine synthase: thiC (NFI81_09555).
(7) 4-Amino-2-methyl-5-(phosphooxymethyl)pyrimidine => 4-Amino-5-hydroxymethyl-2-methylpyrimidine diphosphate. ATP + 4-Amino-2-methyl-5-(phosphooxymethyl)pyrimidine <=> ADP + 4-Amino-5-hydroxymethyl-2-methylpyrimidine diphosphate (R04509, EC 2.7.4.7). Catalysed by hydroxymethylpyrimidine/phosphomethylpyrimidine kinase: thiD (NFI81_14230).
(8) 4-Amino-5-hydroxymethyl-2-methylpyrimidine diphosphate + 2-(2-Carboxy-4-methylthiazol-5-yl)ethyl phosphate => Thiamin monophosphate. 4-Amino-5-hydroxymethyl-2-methylpyrimidine diphosphate + 2-(2-Carboxy-4-methylthiazol-5-yl)ethyl phosphate <=> Thiamin monophosphate + Diphosphate + CO2 (R10712, EC 2.5.1.3). Catalysed by thiamine-phosphate pyrophosphorylase: NFI81_09560.
(9) Thiamin monophosphate => Thiamin diphosphate. ATP + Thiamin monophosphate <=> ADP + Thiamin diphosphate (R00617, EC 2.7.4.16). Catalysed by thiamine-monophosphate kinase: thiL (NFI81_20615).

[Thiamine salvage pathway, HMP/HET => TMP (module M00899, partly present)]
(1) 5-(2-Hydroxyethyl)-4-methylthiazole => 4-Methyl-5-(2-phosphooxyethyl)thiazole. Reaction R04448. No gene is listed for this step.
(2) New starting compound: 4-Amino-5-hydroxymethyl-2-methylpyrimidine => 4-Amino-2-methyl-5-(phosphooxymethyl)pyrimidine. ATP + 4-Amino-5-hydroxymethyl-2-methylpyrimidine <=> ADP + 4-Amino-2-methyl-5-(phosphooxymethyl)pyrimidine (R03471, EC 2.7.1.49). Catalysed by hydroxymethylpyrimidine/phosphomethylpyrimidine kinase: thiD.
(3) 4-Amino-2-methyl-5-(phosphooxymethyl)pyrimidine => 4-Amino-5-hydroxymethyl-2-methylpyrimidine diphosphate. Reaction R04509 (thiD), as in step 7 of module M00127.
(4) 4-Amino-5-hydroxymethyl-2-methylpyrimidine diphosphate + 4-Methyl-5-(2-phosphooxyethyl)thiazole => Thiamin monophosphate. 4-Amino-5-hydroxymethyl-2-methylpyrimidine diphosphate + 4-Methyl-5-(2-phosphooxyethyl)thiazole <=> Diphosphate + Thiamin monophosphate (R03223, EC 2.5.1.3). Catalysed by thiamine-phosphate pyrophosphorylase: NFI81_09560.

[Further reactions]
* Thiamin monophosphate => Thiamine. Thiamin monophosphate + H2O <=> Thiamine + Orthophosphate (R02135, EC 3.1.3.1, 3.1.3.100). Catalysed by alkaline phosphatase: NFI81_03165; ribosome biogenesis GTPase / thiamine phosphate phosphatase: rsgA (NFI81_22620).
* Thiamine => Thiamin diphosphate. ATP + Thiamine <=> AMP + Thiamin diphosphate (R00619, EC 2.7.6.2). Catalysed by thiamine pyrophosphokinase: NFI81_16065.
* Thiamin diphosphate => Thiamin monophosphate. Thiamin diphosphate + H2O <=> Thiamin monophosphate + Orthophosphate (R00615, EC 3.6.1.-). Catalysed by ribosome biogenesis GTPase / thiamine phosphate phosphatase: rsgA.
* Thiamin diphosphate => Thiamin triphosphate. Thiamin diphosphate + ADP <=> Thiamin triphosphate + AMP (R11319, EC 2.7.4.3). Catalysed by adenylate kinase: NFI81_18010.
* D-Glyceraldehyde 3-phosphate + Pyruvate => 1-Deoxy-D-xylulose 5-phosphate. Pyruvate + D-Glyceraldehyde 3-phosphate <=> 1-Deoxy-D-xylulose 5-phosphate + CO2 (R05636, EC 2.2.1.7). Catalysed by 1-deoxy-D-xylulose-5-phosphate synthase: dxs (NFI81_19620).
* [Enzyme]-cysteine + L-Cysteine => [Enzyme]-S-sulfanylcysteine. [Enzyme]-cysteine + L-Cysteine <=> [Enzyme]-S-sulfanylcysteine + L-Alanine (R07460, EC 2.8.1.7). Catalysed by cysteine desulfurase: NFI81_02180, NFI81_12540, NFI81_16220.

[Compounds on the reference map, across all species]
NAD+; Pyridoxal phosphate; Pyruvate; Glycine; Thiamin diphosphate; L-Tyrosine; L-Cysteine; D-Glyceraldehyde 3-phosphate; Thiamine; Thiamin monophosphate; 4-Amino-5-hydroxymethyl-2-methylpyrimidine; Thiamine acetic acid; Thiamin triphosphate; Aminoimidazole ribotide; 5-(2-Hydroxyethyl)-4-methylthiazole; 4-Methyl-5-(2-phosphooxyethyl)thiazole; 4-Amino-2-methyl-5-(phosphooxymethyl)pyrimidine; 4-Amino-5-hydroxymethyl-2-methylpyrimidine diphosphate; Thiamine aldehyde; 1-Deoxy-D-xylulose 5-phosphate; Iminoglycine; Sulfur-carrier protein; [Enzyme]-cysteine; [Enzyme]-S-sulfanylcysteine; Adenylyl-[sulfur-carrier protein]; Thiocarboxy-[sulfur-carrier protein]; N-Formyl-4-amino-5-aminomethyl-2-methylpyrimidine; 2-[(2R,5Z)-2-Carboxy-4-methylthiazol-5(2H)-ylidene]ethyl phosphate; 2-(2-Carboxy-4-methylthiazol-5-yl)ethyl phosphate; 4-Amino-5-aminomethyl-2-methylpyrimidine; ADP-5-ethyl-4-methylthiazole-2-carboxylate

[Related pathways]
* Glycolysis / Gluconeogenesis; Purine metabolism; Glycine, serine and threonine metabolism; Cysteine and methionine metabolism; Phenylalanine, tyrosine and tryptophan biosynthesis; Vitamin B6 metabolism
